Gut microbiome atlas model msp_1063c, a genome-scale metabolic model of Peptostreptococcus sp. MV1 (metagenomic species pangenome msp_1063c): subsystems with one or two reactions
The model file names no subsystems; reactions are grouped by the subsystem or pathway that their identifiers have in BiGG, VMH, KEGG or MetaCyc, so a group may be only a fragment of its pathway.

1. Pyrophosphate phosphohydrolase, EC 3.6.1.1
   H2O + PPi => 2 Phosphate + 2 H+  (cytosol)
Subsystem: (aminomethyl)phosphonate degradation

1. Ammonia:(acceptor) oxidoreductase, EC 1.7.1.10, 1.7.99.1
   NADH + 2 H+ + Hydroxylamine => H2O + NAD + NH3  (cytosol)
2. ATP:carbamate phosphotransferase, EC 2.7.2.2
   ADP + Carbamoylphosphate => ATP + H+ + Carbamate  (cytosol)
Subsystem: Nitrogen metabolism

1. Superoxide:superoxide oxidoreductase, EC 1.15.1.1
   2 O2- => O2 + H2O2  (cytosol)
Subsystem: superoxide radicals degradation

1. UTP:alpha-D-glucose-1-phosphate uridylyltransferase, EC 2.7.7.9
   UTP + Glucose-1-phosphate <=> PPi + UDP-glucose  (cytosol)
2. UDPglucose:NAD+ oxidoreductase, EC 1.1.1.22
   H2O + 2 NAD + UDP-glucose => 2 NADH + 3 H+ + UDPglucuronate  (cytosol)
Subsystem: Pentose and glucuronate interconversions

1. D-Glucose-1-phosphate phosphohydrolase, EC 3.1.3.10
   H2O + Glucose-1-phosphate => Phosphate + D-Glucose + H+  (cytosol)
Subsystem: glucose and glucose-1-phosphate degradation

1. L-Lysine 2,3-aminomutase, EC 5.4.3.2
   L-Lysine <=> L-beta-Lysine  (cytosol)
2. L-Lysine carboxy-lyase, EC 4.1.1.18
   L-Lysine + H+ => CO2 + Cadaverine  (cytosol)
Subsystem: Lysine degradation

1. L-Aspartate 1-carboxy-lyase, EC 4.1.1.11, 4.1.1.15
   L-Aspartate + H+ => CO2 + beta-Alanine  (cytosol)
2. (R)-Pantoate:beta-alanine ligase (AMP-forming), EC 6.3.2.1
   ATP + beta-Alanine + Pantoate => PPi + AMP + PAN  (cytosol)
Subsystem: beta-Alanine metabolism

1. O-Acetyl-L-homoserine acetate-lyase (adding methanethiol), EC 2.5.1.49, 4.2.99.10
   MTTL + O-Acetyl-L-homoserine => Acetate + L-Methionine + H+  (cytosol)
Subsystem: S-methyl-5-thio-alpha-D-ribose 1-phosphate degradation II

1. L-Phenylalanine:2-oxoglutarate aminotransferase, EC 2.6.1.1, 2.6.1.1, 2.6.1.9, 2.6.1.5, 2.6.1.57, 2.6.1.58, 2.6.1.9
   2-Oxoglutarate + L-Phenylalanine <=> L-Glutamate + Phenylpyruvate  (cytosol)
2. S-Adenosyl-L-methionine:caffeoyl-CoA 3-O-methyltransferase, EC 2.1.1.104
   S-Adenosyl-L-methionine + Caffeoyl-CoA => S-Adenosyl-homocysteine + H+ + Feruloyl-CoA  (cytosol)
Subsystem: Phenylalanine metabolism

1. D-Glucose-6-phosphate:NADP+ 1-oxoreductase, EC 1.1.1.49
   NADP + D-glucose-6-phosphate <=> NADPH + H+ + 6-phospho-D-glucono-1-5-lactone  (cytosol)
Subsystem: pentose phosphate pathway (oxidative branch) I

1. Tetrahydrofolate:L-glutamate gamma-ligase (ADP-forming), EC 6.3.2.17
   ATP + L-Glutamate + Tetrahydrofolate => ADP + Phosphate + H+ + THF-L-glutamate  (cytosol)
2. 7,8-dihydropteroate:L-glutamate ligase (ADP-forming), EC 6.3.2.12, 6.3.2.17
   ATP + L-Glutamate + Dihydropteroate => ADP + Phosphate + H+ + Dihydrofolate  (cytosol)
Subsystem: Folate biosynthesis

1. D-Fructose 6-phosphate:D-glyceraldehyde-3-phosphate glycolaldehyde, EC 2.2.1.1
   D-fructose-6-phosphate + Glyceraldehyde3-phosphate <=> D-Xylulose5-phosphate + D-Erythrose4-phosphate  (cytosol)
2. Sedoheptulose 1,7-bisphosphate D-glyceraldehyde-3-phosphate-lyase, EC 4.1.2.13
   Sedoheptulose 1,7-bisphosphate <=> Glycerone-phosphate + D-Erythrose4-phosphate  (cytosol)
Subsystem: Carbon fixation in photosynthetic organisms

1. Biotin:CoA ligase (AMP-forming), EC 6.2.1.11, 6.3.4.9, 6.3.4.10, 6.3.4.11, 6.3.4.15
   PPi + Biotinyl-5-AMP => ATP + H+ + BIOT  (cytosol)
2. Biotinyl-5'-AMP:apo-[carboxylase] ligase (AMP-forming), EC 6.3.4.9, 6.3.4.10, 6.3.4.11, 6.3.4.15
   Biotinyl-5-AMP + Apo-[carboxylase] => AMP + Holo-[carboxylase]  (cytosol)
Subsystem: Biotin metabolism

1. myo-Inositol 1-phosphate phosphahydrolase, EC 3.1.3.25
   H2O + Inositol 1-phosphate => Phosphate + H+ + L-Inositol  (cytosol)
2. myo-Inositol 4-phosphate phosphahydrolase, EC 3.1.3.25
   H2O + Inositol 4-phosphate => Phosphate + H+ + L-Inositol  (cytosol)
Subsystem: Inositol phosphate metabolism

1. (S)-3-Hydroxy-3-methylglutaryl-CoA acetoacetate-lyase, EC 4.1.3.4
   HMG-CoA <=> Acetyl-CoA + Acetoacetate  (cytosol)
Subsystem: Synthesis and degradation of ketone bodies

1. ATP:2,3-dihydroxybenzoate adenylyltransferase, EC 2.7.7.58, 6.3.2.-
   ATP + H+ + 2,3-Dihydroxybenzoate <=> PPi + (2,3-Dihydroxybenzoyl)adenylate  (cytosol)
Subsystem: superpathway of chorismate metabolism

1. ATP:Sedoheptulose 7-phosphate 1-phosphotransferase, EC 2.7.1.11
   ATP + Sedoheptulose7-phosphate => ADP + Sedoheptulose 1,7-bisphosphate  (cytosol)
Subsystem: sedoheptulose bisphosphate bypass

1. L-Aspartate-4-semialdehyde hydro-lyase (adding pyruvate and, EC 4.2.1.52
   Pyruvate + L-Aspartate4-semialdehyde => 2 H2O + H+ + Dihydrodipicolinate  (cytosol)
Subsystem: L-lysine biosynthesis I

1. 4-Hydroxyphenylacetate:CoA ligase (AMP-forming), EC 6.2.1.30, 6.2.1.-
   ATP + CoA + H+ + 4-Hydroxyphenylacetate => PPi + AMP + 4-Hydroxyphenylacetyl-CoA  (cytosol)
Subsystem: Tyrosine metabolism

1. Cephalosporin-C acetylhdrolase, EC 3.1.1.41
   H2O + Cephalosporin C => Acetate + H+ + Deacetylcephalosporin C  (cytosol)
Subsystem: Penicillin and cephalosporin biosynthesis

1. Indole-3-acetamide amidohydrolase, EC 3.5.1.4
   H2O + Indole-3-acetamide => NH3 + Indoleacetate  (cytosol)
Subsystem: Tryptophan metabolism

1. 3-mercaptopyruvate:cyanide sulfurtransferase, EC 2.8.1.2
   HCN + Mercaptopyruvate <=> Pyruvate + H+ + Thiocyanate  (cytosol)
Subsystem: L-cysteine degradation III

1. O3-Acetyl-L-serine acetate-lyase (adding hydrogen sulfide), EC 2.5.1.47
   O-Acetyl-L-serine + Selenide <=> Acetate + H+ + Selenocysteine  (cytosol)
Subsystem: superpathway of seleno-compound metabolism

1. Estrone 3-sulfate sulfohydrolase, EC 3.1.6.1
   H2O + Estrone 3-sulfate => Sulfate + H+ + Estrone  (cytosol)
Subsystem: Steroid hormone biosynthesis

1. D-threo-2,4-diaminopentanoate:NADP+ oxidoreductase(phosphorylating), EC 1.2.1.12, 1.4.1.12
   H2O + NADP + 2,4-Diaminopentanoate <=> NADPH + NH3 + H+ + 2-Amino-4-oxopentanoate  (cytosol)
Subsystem: D-Arginine and D-ornithine metabolism

1. Selenomethionine methanethiol-lyase (deaminating), EC 4.4.1.11
   H2O + Selenomethionine <=> NH3 + 2-Oxobutyrate + Methaneselenol  (cytosol)
2. Hydrogen selenide:NADP+ oxidoreductase, EC 1.8.1.-
   3 NADPH + 3 H+ + Selenite => 3 H2O + 3 NADP + Selenide  (cytosol)
Subsystem: Selenocompound metabolism

1. NADPH:p-benzoquinone oxidoreductase, EC 1.6.5.6, 1.6.5.2
   NADPH + H+ + Chinone => NADP + Quinol  (cytosol)
Subsystem: Aminobenzoate degradation

1. Chloroacetic acid halidohydrolase, EC 3.8.1.2, 3.8.1.3
   H2O + Chloroacetic acid <=> H+ + Cl- + Glycolate  (cytosol)
Subsystem: Chlorocyclohexane and chlorobenzene degradation

1. rxn03798, EC 2.8.3.1
   Acetate + Lactoyl-CoA <=> Acetyl-CoA + L-Lactate  (cytosol)
Subsystem: Styrene degradation

1. S-adenosyl-L-methionine:caffeoyl-CoA 3-O-methyltransferase, EC 2.1.1.104
   S-Adenosyl-L-methionine + 5-Hydroxyferuloyl-CoA <=> S-Adenosyl-homocysteine + H+ + Sinapoyl-CoA  (cytosol)
Subsystem: Phenylpropanoid biosynthesis

1. sedoheptulose-7-phosphate:D-glyceraldehyde-3-phosphate, EC 2.2.1.1
   ribose-5-phosphate + Aminofructose 6-phosphate => Sedoheptulose7-phosphate + Iminoerythrose 4-phosphate  (cytosol)
Subsystem: Biosynthesis of ansamycins

1. rxn04482
   FMN + (S)-4-Hydroxymandelate => FMNH2 + 4-Hydroxybenzoylformate  (cytosol)
Subsystem: Biosynthesis of vancomycin group antibiotics

1. aryl-ester hydrolase, EC 3.1.1.2
   Acetate + Quinol => H2O + 4-Hydroxyphenylacetate  (cytosol)
Subsystem: Bisphenol degradation

1. S-adenosyl-L-methionine:precorrin-1 C-methyltransferase, EC 2.1.1.107
   S-Adenosyl-homocysteine + H+ + Precorrin 2 => S-Adenosyl-L-methionine + Precorrin 1  (cytosol)
2. S-adenosyl-L-methionine:uroporphyrinogen-III C-methyltransferase, EC 2.1.1.107
   S-Adenosyl-homocysteine + H+ + Precorrin 1 => S-Adenosyl-L-methionine + UroporphyrinogenIII  (cytosol)
Subsystem: adenosylcobalamin biosynthesis II (aerobic)

1. S-adenosyl-L-methionine:sarcosine N-methyltransferase, EC 2.1.1.156, 2.1.1.157
   S-Adenosyl-L-methionine + Sarcosine => S-Adenosyl-homocysteine + H+ + Dimethylglycine  (cytosol)
2. S-adenosyl-L-methionine:N,N-dimethylglycine N-methyltransferase, EC 2.1.1.157
   S-Adenosyl-homocysteine + H+ + BET => S-Adenosyl-L-methionine + Dimethylglycine  (cytosol)
Subsystem: glycine betaine biosynthesis IV (from glycine)

1. formyl-CoA:oxalate CoA-transferase, EC 2.8.3.16
   Oxalate + Formyl-CoA <=> Formate + Oxalyl-CoA  (cytosol)
Subsystem: oxalate degradation II

1. GDPmannose:dolichyl-phosphate O-beta-D-mannosyltransferase, EC 2.4.1.83
   GDP-mannose + Dolichyl phosphate <=> GDP + Dolichyl phosphate D-mannose  (cytosol)
Subsystem: N-Glycan biosynthesis

1. Sulfatide sulfohydrolase, EC 3.1.6.1, 3.1.6.8
   H2O + Sulfatide => Sulfate + H+ + Cerebroside  (cytosol)
2. Digalactosylceramide galactohydrolase, EC 3.2.1.22
   H2O + Digalactosylceramide => Galactose + Cerebroside  (cytosol)
Subsystem: Sphingolipid metabolism

1. rxn07456, EC 6.3.5.5
   2 ATP + NH3 + H2CO3 => 2 ADP + Phosphate + H+ + Carbamoylphosphate  (cytosol)
Subsystem: UREA CYCLE

1. rxn07486, EC 2.7.1.69
   L-Ascorbate + H+ + Protein N-pros-phosphohistidine => Protein histidine + L-Ascorbate 6-phosphate  (cytosol)
2. rxn07489, EC 3.1.3.-
   H2O + L-Galactose 1-phosphate => Phosphate + H+ + L-Galactose  (cytosol)
Subsystem: Ascorbate and aldarate metabolism

1. rxn07573, EC 1.1.1.-
   NADPH + H+ + 3-Oxostearoyl-CoA => NADP + 3-Hydroxystearoyl-CoA  (cytosol)
Subsystem: Biosynthesis of unsaturated fatty acids

1. enoyl-[acyl-carrier-protein] reductase (NADH) (n-C16:0), EC 1.3.1.9
   NADH + H+ + (2E)-Hexadecenoyl-[acp] => NAD + Palmitoyl-ACP  (cytosol)
Subsystem: superpathway of fatty acid biosynthesis II (plant)

1. Spermidine acetyltransferase, EC 2.3.1.57
   Acetyl-CoA + Spermidine => CoA + H+ + N1-Acetylspermidine  (cytosol)
Subsystem: spermine and spermidine degradation I

1. stearoyl-glycerol-3-phosphate O-acyltransferase, EC 2.3.1.15
   Glycerol-3-phosphate + strcoa => CoA + 1-octadecanoyl-sn-glycerol 3-phosphate  (cytosol)
Subsystem: superpathway of phospholipid biosynthesis I (bacteria)

1. S-sulfanylglutathione:oxygen oxidoreductase, EC 1.13.11.18
   H2O + O2 + S-Sulfanylglutathione => GSH + Sulfite  (cytosol)
Subsystem: sulfide oxidation III (persulfide dioxygenase)

1. ATP synthase (four protons for one ATP) (periplasm), EC 3.6.3.14, 7.1.2.2
   ADP [cytosol] + Phosphate [cytosol] + 4 H+ [extracellularC] => H2O [cytosol] + ATP [cytosol] + 3 H+ [cytosol]
Subsystem: ATP biosynthesis

1. 4-Methyl-2-oxopentanoate:NAD+ oxidoreductase, EC 1.2.1.25
   ADP + Phosphate + Isovaleryl-CoA => ATP + CoA + Isovaleric acid  (cytosol)
Subsystem: L-leucine degradation I